MapMan bin: Cell cycle organisation > mitosis and meiosis > chromosome segregation > kinetochore proteins > NDC80 outer kinetochore complex > component SPC25
Species: Erigeron canadensis
Database: MapMan bin assignment (PLAZA 5.0)
Identifier: 13.3.2.3.2.3
Parent bin: Cell cycle organisation > mitosis and meiosis > chromosome segregation > kinetochore proteins > NDC80 outer kinetochore complex

Genes assigned to this bin (1):
- ECA246G2887
